Mycobacterium shinjukuense MSJ-16

Carbohydrate-active enzymes of this genome, by CAZy family (locus or protein name [GenBank protein]).
Taxonomy ID: 398694
Lineage: cellular organisms; Bacteria; Bacillati; Actinomycetota; Actinomycetes; Mycobacteriales; Mycobacteriaceae; Mycobacterium
Glycoside Hydrolases (GH) in 33 proteins; GlycosylTransferases (GT) in 42 proteins; Carbohydrate Esterases (CE) in 15 proteins; Carbohydrate-Binding Modules (CBM) in 6 proteins

GH3 (2): MSJXYZ16_37540 [BFU13706.1]; MSJXYZ16_37080 (LpqI) [BFU13660.1]
GH5 (1): MSJXYZ16_28090 [BFU12761.1]
GH6 (1): MSJXYZ16_00620 [BFU10014.1]
GH12 (1): MSJXYZ16_08410 (fragment) [BFU10793.1]
GH13 (4): MSJXYZ16_01340 (TreS) [BFU10086.1]; MSJXYZ16_27550 [BFU12707.1]; MSJXYZ16_21500 (TreY) [BFU12102.1]; MSJXYZ16_10920 (GlgE) [BFU11044.1]
GH15 (1): MSJXYZ16_13490 [BFU11301.1]
GH16 (3): MSJXYZ16_18080 [BFU11760.1]; MSJXYZ16_10230 [BFU10975.1]; MSJXYZ16_36420 [BFU13594.1]
GH38 (1): MSJXYZ16_32610 [BFU13213.1]
GH57 (1): MSJXYZ16_11960 [BFU11148.1]
GH64 (1): MSJXYZ16_10220 [BFU10974.1]
GH65 (2): MSJXYZ16_31080 [BFU13060.1]; MSJXYZ16_15190 (Otsb_1) (fragment) [BFU11471.1]
GH76 (1): MSJXYZ16_35730 [BFU13525.1]
GH77 (1): MSJXYZ16_19370 (MalQ) [BFU11889.1]
GH92 (1): MSJXYZ16_33200 [BFU13272.1]
GH176 (1): MSJXYZ16_06240 [BFU10576.1]
GH183 (2): MSJXYZ16_01710 [BFU10123.1]; MSJXYZ16_06540 [BFU10606.1]
GHnc (5): MSJXYZ16_09770 [BFU10929.1]; MSJXYZ16_39590 [BFU13911.1]; MSJXYZ16_11370 [BFU11089.1]; MSJXYZ16_07720 [BFU10724.1]; MSJXYZ16_13070 (RpfE) [BFU11259.1]
GT1 (3): MSJXYZ16_21980 [BFU12150.1]; MSJXYZ16_25750 [BFU12527.1]; MSJXYZ16_12580 [BFU11210.1]
GT2 (13): MSJXYZ16_22030 [BFU12155.1]; MSJXYZ16_33720 [BFU13324.1]; MSJXYZ16_24620 [BFU12414.1]; MSJXYZ16_17400 [BFU11692.1]; MSJXYZ16_21790 [BFU12131.1]; MSJXYZ16_22130 [BFU12165.1]; MSJXYZ16_31090 [BFU13061.1]; MSJXYZ16_38790 (Glft2) [BFU13831.1]; MSJXYZ16_05290 [BFU10481.1]; MSJXYZ16_32240 (MftF) [BFU13176.1]; MSJXYZ16_29750 (WbbL) [BFU12927.1]; MSJXYZ16_38550 (Glft1) [BFU13807.1]; MSJXYZ16_02590 [BFU10211.1]
GT4 (8): MSJXYZ16_24570 (PimA) [BFU12409.1]; MSJXYZ16_09640 (GlgA) [BFU10916.1]; MSJXYZ16_34260 (MshA) [BFU13378.1]; MSJXYZ16_06230 [BFU10575.1]; MSJXYZ16_11950 [BFU11147.1]; MSJXYZ16_16260 (PimB) [BFU11578.1]; MSJXYZ16_37210 [BFU13673.1]; MSJXYZ16_33530 (MgtA) [BFU13305.1]
GT20 (1): MSJXYZ16_04090 (OtsA) [BFU10361.1]
GT28 (1): MSJXYZ16_16560 (MurG) [BFU11608.1]
GT35 (1): MSJXYZ16_10930 [BFU11045.1]
GT39 (1): MSJXYZ16_07500 [BFU10702.1]
GT51 (2): MSJXYZ16_02150 (Pona2) [BFU10167.1]; MSJXYZ16_00530 (Pona1) [BFU10005.1]
GT53 (3): MSJXYZ16_38650 (EmbA) [BFU13817.1]; MSJXYZ16_38660 (EmbB) [BFU13818.1]; MSJXYZ16_38630 (EmbC) [BFU13815.1]
GT81 (1): MSJXYZ16_09600 [BFU10912.1]
GT83 (1): MSJXYZ16_20910 [BFU12043.1]
GT85 (1): MSJXYZ16_38620 (AftA) [BFU13814.1]
GT87 (2): MSJXYZ16_16330 [BFU11585.1]; MSJXYZ16_09180 (fragment) [BFU10870.1]
GT89 (1): MSJXYZ16_38760 (AftB) [BFU13828.1]
GT119 (2): MSJXYZ16_16550 (FtsW) [BFU11607.1]; MSJXYZ16_00170 (RodA) [BFU09969.1]
GTnc (1): MSJXYZ16_25140 (AftC) [BFU12466.1]
CE1 (6): MSJXYZ16_06870 [BFU10639.1]; MSJXYZ16_01360 (Ag85C) [BFU10088.1]; MSJXYZ16_06890 (Ag85b_1) [BFU10641.1]; MSJXYZ16_18410 (Ag85b_2) [BFU11793.1]; MSJXYZ16_38750 (Ag85A) [BFU13827.1]; MSJXYZ16_38740 [BFU13826.1]
CE4 (1): MSJXYZ16_08510 [BFU10803.1]
CE5 (5): MSJXYZ16_31520 (Cut4) (fragment) [BFU13104.1]; MSJXYZ16_19590 (Cut1) [BFU11911.1]; MSJXYZ16_18020 (fragment) [BFU11754.1]; MSJXYZ16_31510 [BFU13103.1]; MSJXYZ16_17960 (Cfp21) [BFU11748.1]
CE9 (1): MSJXYZ16_30610 (NagA) [BFU13013.1]
CE14 (2): MSJXYZ16_09250 (MshB) [BFU10877.1]; MSJXYZ16_08340 (McA) [BFU10786.1]
CBM2 (1): MSJXYZ16_17830 [BFU11735.1]
CBM2+GH18+CBM2+GH18+CBM2+GH18 (1): MSJXYZ16_09310 [BFU10883.1]
CBM13 (1): MSJXYZ16_23030 [BFU12255.1]
CBM48+GH13 (3): MSJXYZ16_21490 (GlgX) [BFU12101.1]; MSJXYZ16_21510 (TreZ) [BFU12103.1]; MSJXYZ16_10910 (GlgB) [BFU11043.1]